# LRIG1
Organism: Sus scrofa

Receptors in cell-cell communication lists:
EGFR: listed by ConnectomeDB2025; inferred from the human pair; PMID 16847455
VSIR: listed by ConnectomeDB2025; inferred from the human pair; PMID 38758807